Lipopolysaccharide biosynthesis in Winogradskyella wandonensis

Class: Bacterial outer membrane biogenesis. Proteins placed by automatic annotation (unreviewed entries).

Member: 3-deoxy-8-phosphooctulonate synthase (EC 2.5.1.55). Genes: DFQ05_2129 (A0A4R1KP92)
  D-arabinose 5-phosphate + phosphoenolpyruvate + H2O = 3-deoxy-alpha-D-manno-2-octulosonate-8-phosphate + phosphate [RHEA:14053]
